ErbB signaling pathway - Zootoca vivipara (common lizard)
KEGG pathway zvi04012
Organism: Zootoca vivipara (common lizard) (Eukaryotes > Animals > Reptiles > Squamata)
The steps and any description are KEGG's general ones. This genome's genes are matched to them by orthology.
Class: Environmental Information Processing > Signal transduction

The ErbB family of receptor tyrosine kinases (RTKs) couples binding of extracellular growth factor ligands to intracellular signaling pathways regulating diverse biologic responses, including proliferation, differentiation, cell motility, and survival. Ligand binding to the four closely related members of this RTK family -epidermal growth factor receptor (EGFR, also known as ErbB-1 or HER1), ErbB-2 (HER2), ErbB-3 (HER3), and ErbB-4 (HER4)-induces the formation of receptor homo- and heterodimers and the activation of the intrinsic kinase domain, resulting in phosphorylation on specific tyrosine residues (pY) within the cytoplasmic tail. Signaling effectors containing binding pockets for pY-containing peptides are recruited to activated receptors and induce the various signaling pathways. The Shc- and/or Grb2-activated mitogen-activated protein kinase (MAPK) pathway is a common target downstream of all ErbB receptors. Similarly, the phosphatidylinositol-3-kinase (PI-3K) pathway is directly or indirectly activated by most ErbBs. Several cytoplasmic docking proteins appear to be recruited by specific ErbB receptors and less exploited by others. These include the adaptors Crk, Nck, the phospholipase C gamma (PLCgamma), the intracellular tyrosine kinase Src, or the Cbl E3 ubiquitin protein ligase.

[Interactions and regulation (reference wiring, genes placed by orthology)]
- EGF activates EGFR.
- EGFR activates PLCG1/PLCG2/118089856 [PLCG1], 118094191 [STAT5B], CRKL/CRK/LOC118094387 and SHC1 group (SHC1, SHC2, SHC3, SHC4) by phosphorylation.
- EGFR activates SRC and GRB2/118082777 [GRB2].
- PLCG1/PLCG2/118089856 [PLCG1] is linked to CAMK2A group (CAMK2A, CAMK2D, CAMK2G, CAMK2B) via D-myo-Inositol 1,4,5-trisphosphate.
- PLCG1/PLCG2/118089856 [PLCG1] is linked to PRKCA/PRKCB/PRKCG via Diacylglycerol.
- SRC activates PTK2 by phosphorylation.
- CRKL/CRK/LOC118094387 activates ABL1/ABL2.
- SHC1 group activates GRB2/118082777 [GRB2].
- GRB2/118082777 [GRB2] activates SOS2/SOS1.
- SOS2/SOS1 activates HRAS group (HRAS, KRAS, NRAS, 118094849 [KRAS]).
- HRAS group activates BRAF/RAF1/ARAF.
- BRAF/RAF1/ARAF activates MAP2K1/MAP2K2 by phosphorylation.
- MAP2K1/MAP2K2 activates MAPK1/MAPK3 by phosphorylation.
- MAPK1/MAPK3 activates MYC and ELK1 by phosphorylation.
- GRB2/118082777 [GRB2] activates GAB1.
- GAB1 activates PIK3CD group (PIK3CD, PIK3CB, PIK3CA, PIK3R1, PIK3R2, PIK3R3, 118095035 [PIK3CA_B_D]).
- PIK3CD group is linked to AKT1/AKT3/AKT2 via Phosphatidylinositol-3,4,5-trisphosphate.
- AKT1/AKT3/AKT2 activates MTOR by phosphorylation.
- AKT1/AKT3/AKT2 inhibits BAD, GSK3B, CDKN1B and CDKN1A by phosphorylation.
- MTOR activates RPS6KB2/RPS6KB1 by phosphorylation.
- MTOR inhibits EIF4EBP1 by phosphorylation.
- EGFR activates PLCG1/PLCG2/118089856 [PLCG1], CBL/CBLB, 118094191 [STAT5B] and CRKL/CRK/LOC118094387 by phosphorylation.
- EGFR activates SRC and GRB2/118082777 [GRB2].
- EGFR acts indirectly on NCK2.
- NCK2 activates PAK1 group (PAK1, PAK2, PAK3, PAK4, PAK5, PAK6).
- PAK1 group acts indirectly on MAP2K4/MAP2K7.
- MAP2K4/MAP2K7 activates MAPK9/MAPK10/MAPK8 by phosphorylation.
- MAPK9/MAPK10/MAPK8 activates JUN and ELK1 by phosphorylation.
- TGFA activates EGFR.
- AREG activates EGFR.
- BTC activates EGFR and ERBB4.
- ERBB4 activates SHC1 group by phosphorylation.
- ERBB4 activates GRB2/118082777 [GRB2] and PIK3CD group.
- ERBB4 activates 118094191 [STAT5B] by phosphorylation.
- HBEGF activates EGFR and ERBB4.
- EREG activates EGFR and ERBB4.
- ERBB2 activates SHC1 group by phosphorylation.
- ERBB2 activates GRB2/118082777 [GRB2].
- NRG1 activates ERBB3 and ERBB4.
- ERBB3 activates PIK3CD group.
- NRG2 activates ERBB3 and ERBB4.
- The complex of ERBB3 + ERBB2 activates SHC1 group by phosphorylation.
- The complex of ERBB3 + ERBB2 activates GRB2/118082777 [GRB2].
- NRG3 activates ERBB4.
- NRG4 activates ERBB4.
- The complex of ERBB4 + ERBB2 activates SHC1 group by phosphorylation.
- The complex of ERBB4 + ERBB2 activates GRB2/118082777 [GRB2] and PIK3CD group.

[Genes]
- PIK3CD (118087296): phosphatidylinositol 4,5-bisphosphate 3-kinase catalytic subunit delta isoform isoform X1 [K00922; EC 2.7.1.153]
- PIK3CB (118093522): phosphatidylinositol 4,5-bisphosphate 3-kinase catalytic subunit beta isoform isoform X1 [K00922; EC 2.7.1.153]
- PIK3CA (118093528): phosphatidylinositol 4,5-bisphosphate 3-kinase catalytic subunit alpha isoform isoform X1 [K00922; EC 2.7.1.153]
- 118095035: phosphatidylinositol 4,5-bisphosphate 3-kinase catalytic subunit alpha isoform-like isoform X1 [K00922; EC 2.7.1.153]
- PLCG1 (118088856): 1-phosphatidylinositol 4,5-bisphosphate phosphodiesterase gamma-1 isoform X1 [K01116; EC 3.1.4.11]
- 118089856: 1-phosphatidylinositol 4,5-bisphosphate phosphodiesterase gamma-1-like isoform X1 [K01116; EC 3.1.4.11]
- BAD (118076378): bcl2-associated agonist of cell death [K02158]
- PIK3R1 (118077038): phosphatidylinositol 3-kinase regulatory subunit alpha isoform X1 [K02649]
- PIK3R2 (118085906): phosphatidylinositol 3-kinase regulatory subunit beta [K02649]
- PIK3R3 (118088990): phosphoinositide-3-kinase regulatory subunit alpha/beta/delta [K02649]
- PRKCA (118079639): protein kinase C alpha type isoform X1 [K02677; EC 2.7.11.13]
- HRAS (118088586): GTPase HRas [K02833]
- GSK3B (118097518): glycogen synthase kinase-3 beta isoform X1 [K03083; EC 2.7.11.26]
- SOS2 (118075410): son of sevenless homolog 2 [K03099]
- SOS1 (118083028): son of sevenless homolog 1 [K03099]
- EGF (118083713): pro-epidermal growth factor [K04357]
- EGFR (118077665): epidermal growth factor receptor isoform X1 [K04361; EC 2.7.10.1]
- GRB2 (118079827): growth factor receptor-bound protein 2 [K04364]
- 118082777: growth factor receptor-bound protein 2 [K04364]
- BRAF (118090617): serine/threonine-protein kinase B-raf isoform X1 [K04365; EC 2.7.11.1]
- RAF1 (118080671): RAF proto-oncogene serine/threonine-protein kinase isoform X1 [K04366; EC 2.7.11.1]
- MAP2K1 (118092724): dual specificity mitogen-activated protein kinase kinase 1 [K04368; EC 2.7.12.2]
- MAP2K2 (118086608): dual specificity mitogen-activated protein kinase kinase 2 isoform X1 [K04369; EC 2.7.12.2]
- MAPK1 (118075832): mitogen-activated protein kinase 1 [K04371; EC 2.7.11.24]
- MAPK3 (118094794): mitogen-activated protein kinase 3 [K04371; EC 2.7.11.24]
- ELK1 (118075494): ETS domain-containing protein Elk-1 isoform X1 [K04375]
- MYC (118090392): myc proto-oncogene protein [K04377]
- PAK1 (118084973): serine/threonine-protein kinase PAK 1 [K04409; EC 2.7.11.1]
- PAK2 (118093405): serine/threonine-protein kinase PAK 2 [K04410; EC 2.7.11.1]
- MAP2K4 (118079904): dual specificity mitogen-activated protein kinase kinase 4 isoform X1 [K04430; EC 2.7.12.2]
- MAP2K7 (118079984): dual specificity mitogen-activated protein kinase kinase 7 isoform X1 [K04431; EC 2.7.12.2]
- CRKL (118076480): crk-like protein [K04438]
- LOC118094387 (118094387): C-crk adapter molecule crk [K04438]
- CRK (118096728): adapter molecule crk isoform X1 [K04438]
- MAPK9 (118080395): mitogen-activated protein kinase 9 isoform X1 [K04440; EC 2.7.11.24]
- MAPK10 (118084127): mitogen-activated protein kinase 10 [K04440; EC 2.7.11.24]
- MAPK8 (118096231): mitogen-activated protein kinase 8 isoform X1 [K04440; EC 2.7.11.24]
- JUN (118089100): transcription factor AP-1 [K04448]
- AKT1 (118079987): RAC-alpha serine/threonine-protein kinase isoform X1 [K04456; EC 2.7.11.1]
- AKT3 (118081845): RAC-gamma serine/threonine-protein kinase isoform X1 [K04456; EC 2.7.11.1]
- AKT2 (118087137): RAC-beta serine/threonine-protein kinase [K04456; EC 2.7.11.1]
- CAMK2A (118080422): calcium/calmodulin-dependent protein kinase type II subunit alpha isoform X1 [K04515; EC 2.7.11.17]
- CAMK2D (118083949): calcium/calmodulin-dependent protein kinase type II subunit delta isoform X1 [K04515; EC 2.7.11.17]
- CAMK2G (118096405): calcium/calmodulin-dependent protein kinase type II subunit gamma isoform X1 [K04515; EC 2.7.11.17]
- CAMK2B (118096835): calcium/calmodulin-dependent protein kinase type II subunit beta isoform X1 [K04515; EC 2.7.11.17]
- RPS6KB2 (118090279): ribosomal protein S6 kinase beta-2 isoform X1 [K04688; EC 2.7.11.1]
- RPS6KB1 (118096774): ribosomal protein S6 kinase beta-1 [K04688; EC 2.7.11.1]
- CBL (118096707): E3 ubiquitin-protein ligase CBL isoform X1 [K04707; EC 2.3.2.27]
- ERBB2 (118094199): receptor tyrosine-protein kinase erbB-2 [K05083; EC 2.7.10.1]
- ERBB3 (118079615): receptor tyrosine-protein kinase erbB-3 [K05084; EC 2.7.10.1]
- ERBB4 (118096713): receptor tyrosine-protein kinase erbB-4 isoform X1 [K05085; EC 2.7.10.1]
- NRG1 (118097708): neuregulin 1 [K05455]
- NRG2 (118079400): neuregulin 2 [K05456]
- NRG3 (118096556): neuregulin 3 [K05457]
- NRG4 (118083895): neuregulin 4 [K05458]
- SRC (118088466): proto-oncogene tyrosine-protein kinase Src [K05704; EC 2.7.10.2]
- PTK2 (118090037): focal adhesion kinase 1 isoform X1 [K05725; EC 2.7.10.2]
- PAK3 (118084339): serine/threonine-protein kinase PAK 3 isoform X1 [K05733; EC 2.7.11.1]
- PAK4 (118086264): serine/threonine-protein kinase PAK 4 isoform X1 [K05734; EC 2.7.11.1]
- PAK6 (118083024): serine\/threonine-protein kinase PAK 6-like [K05735; EC 2.7.11.1]
- PAK5 (118082493): serine/threonine-protein kinase PAK 5 [K05736; EC 2.7.11.1]
- PLCG2 (118087873): 1-phosphatidylinositol 4,5-bisphosphate phosphodiesterase gamma-2 isoform X1 [K05859; EC 3.1.4.11]
- SHC1 (118075732): SHC-transforming protein 1 isoform X1 [K06279]
- ABL1 (118083916): tyrosine-protein kinase ABL1 isoform X1 [K06619; EC 2.7.10.2]
- CDKN1B (118096485): cyclin-dependent kinase inhibitor 1B [K06624]
- CDKN1A (118088627): cyclin-dependent kinase inhibitor 1A [K06625]
- MTOR (118085940): LOW QUALITY PROTEIN: serine/threonine-protein kinase mTOR [K07203; EC 2.7.11.1]
- EIF4EBP1 (118097316): eukaryotic translation initiation factor 4E binding protein 1 [K07205]
- KRAS (118090655): GTPase KRas isoform X1 [K07827]
- 118094849: GTPase KRas [K07827]
- NRAS (118089245): GTPase NRas [K07828]
- HBEGF (118079379): heparin-binding EGF-like growth factor [K08523]
- TGFA (118087372): protransforming growth factor alpha isoform X1 [K08774]
- ARAF (118097605): serine/threonine-protein kinase A-Raf isoform X1 [K08845; EC 2.7.11.1]
- ABL2 (118088269): tyrosine-protein kinase ABL2 isoform X1 [K08887; EC 2.7.10.2]
- GAB1 (118083347): GRB2-associated-binding protein 1 isoform X1 [K09593]
- AREG (118095827): amphiregulin [K09782]
- BTC (118095869): betacellulin [K09783]
- EREG (118095128): proepiregulin [K09784]
- 118094191: signal transducer and activator of transcription 5B [K11224]
- SHC2 (118087871): SHC-transforming protein 2 [K17447]
- SHC3 (118076970): SHC-transforming protein 3 [K17448]
- SHC4 (118092793): SHC-transforming protein 4 isoform X1 [K17449]
- PRKCB (118092573): protein kinase C beta type isoform X1 [K19662; EC 2.7.11.13]
- PRKCG (118094978): protein kinase C gamma type [K19663; EC 2.7.11.13]
- NCK2 (118084810): NCK adaptor protein 2 [K19862]
- CBLB (118084650): E3 ubiquitin-protein ligase CBL-B isoform X1 [K22517; EC 2.3.2.27]
